Organism: Nitrosospira lacus. Proteins placed by automatic annotation (unreviewed entries).

Sub-pathway: CO(2) and NH(3) from urea (urease route)
Step 1 of 1: urease (EC 3.5.1.5). Genes: ureB (EBAPG3_007775, A0A1W6SPD5), ureC (EBAPG3_007780, A0A1W6SPE9), ureA (EBAPG3_007770, A0A1W6SPG2)
  urea + 2 H2O + H(+) = hydrogencarbonate + 2 NH4(+) [RHEA:20557]

Pathway: urea degradation (nitrogen metabolism) in Nitrosospira lacus.
